# Pyrimidine metabolism - Corynebacterium rhinophilum
KEGG pathway crhn00240
Organism: Corynebacterium rhinophilum (Prokaryotes > Bacteria > Actinomycetota > Corynebacterium)
Projected from a reference pathway through KEGG orthologs, so not all of it need apply to this organism.
Only part of this genome's gene assignments is listed here.
Class: Metabolism > Nucleotide metabolism

Pyrimidine deoxyribonucleotide biosynthesis, UDP => dTTP (module M00938, complete in this genome)
1. UDP => dUDP. dUDP + Thioredoxin disulfide + H2O <=> Thioredoxin + UDP (R02018, EC 1.17.4.1). Catalysed by ribonucleoside-diphosphate reductase alpha chain: nrdE (QP973_009945); ribonucleoside-diphosphate reductase beta chain: nrdF (QP973_009935), nrdF (QP973_012035).
2. dUDP <=> dUTP. ATP + dUDP <=> ADP + dUTP (R02331, EC 2.7.4.6). Catalysed by nucleoside-diphosphate kinase: ndk (QP973_009405).
3. dUTP => dUMP. dUTP + H2O <=> dUMP + Diphosphate (R02100, EC 3.6.1.23). Catalysed by dUTP diphosphatase: dut (QP973_007335).
4. dUMP => dTMP. 5,10-Methylenetetrahydrofolate + dUMP + NADPH + H+ <=> Tetrahydrofolate + dTMP + NADP+ (R06613, EC 2.1.1.148). Catalysed by thymidylate synthase (FAD): thyX (QP973_007640).
5. dTMP => dTDP. ATP + dTMP <=> ADP + dTDP (R02094, EC 2.7.4.9). Catalysed by dTMP kinase: QP973_003290.
6. dTDP <=> dTTP. ATP + dTDP <=> ADP + dTTP (R02093, EC 2.7.4.6). Catalysed by nucleoside-diphosphate kinase: ndk.

Deoxyribonucleotide biosynthesis, ADP/GDP/CDP/UDP => dATP/dGTP/dCTP/dUTP (module M00053, complete in this genome)
1. ADP => dADP. dADP + Thioredoxin disulfide + H2O <=> Thioredoxin + ADP (R02017, EC 1.17.4.1). Catalysed by ribonucleoside-diphosphate reductase alpha chain: nrdE; ribonucleoside-diphosphate reductase beta chain: nrdF.
2. dADP => dATP. ATP + dADP <=> ADP + dATP (R01137, EC 2.7.4.6). Catalysed by nucleoside-diphosphate kinase: ndk.
3. New starting compound: GDP => dGDP. dGDP + Thioredoxin disulfide + H2O <=> GDP + Thioredoxin (R02019, EC 1.17.4.1). Catalysed by ribonucleoside-diphosphate reductase alpha chain: nrdE; ribonucleoside-diphosphate reductase beta chain: nrdF.
4. dGDP => dGTP. ATP + dGDP <=> ADP + dGTP (R01857, EC 2.7.4.6). Catalysed by nucleoside-diphosphate kinase: ndk.
5. New starting compound: CDP => dCDP. dCDP + Thioredoxin disulfide + H2O <=> Thioredoxin + CDP (R02024, EC 1.17.4.1). Catalysed by ribonucleoside-diphosphate reductase alpha chain: nrdE; ribonucleoside-diphosphate reductase beta chain: nrdF.
6. dCDP <=> dCTP. ATP + dCDP <=> ADP + dCTP (R02326, EC 2.7.4.6). Catalysed by nucleoside-diphosphate kinase: ndk.
7. New starting compound: UDP => dUDP. Reaction R02018 (nrdE, nrdF), as in step 1 of module M00938.
8. dUDP <=> dUTP. Reaction R02331 (ndk), as in step 2 of module M00938.

Pyrimidine ribonucleotide biosynthesis, UMP => UDP/UTP,CDP/CTP (module M00052, partly present)
1. UMP <=> UDP. ATP + UMP <=> ADP + UDP (R00158, EC 2.7.4.22). Catalysed by uridylate kinase: pyrH (QP973_007850).
2. UDP <=> UTP. ATP + UDP <=> ADP + UTP (R00156, EC 2.7.4.6). Catalysed by nucleoside-diphosphate kinase: ndk.
3. UTP => CTP. Reaction R00571 or R00573.
4. CTP <=> CDP. ATP + CDP <=> ADP + CTP (R00570, EC 2.7.4.6). Catalysed by nucleoside-diphosphate kinase: ndk.

Further reactions
* L-Glutamine => Carbamoyl phosphate. 2 ATP + L-Glutamine + HCO3- + H2O <=> 2 ADP + Orthophosphate + L-Glutamate + Carbamoyl phosphate (R00575, EC 6.3.5.5). Catalysed by carbamoyl-phosphate synthase large subunit: carB (QP973_006900); carbamoyl-phosphate synthase small subunit: carA (QP973_006905).
* Carbamoyl phosphate => N-Carbamoyl-L-aspartate. Carbamoyl phosphate + L-Aspartate <=> Orthophosphate + N-Carbamoyl-L-aspartate (R01397, EC 2.1.3.2). Catalysed by aspartate carbamoyltransferase catalytic subunit: QP973_006915.
* Orotate + 5-Phospho-alpha-D-ribose 1-diphosphate <=> Orotidine 5'-phosphate. Orotidine 5'-phosphate + Diphosphate <=> Orotate + 5-Phospho-alpha-D-ribose 1-diphosphate (R01870, EC 2.4.2.10). Catalysed by orotate phosphoribosyltransferase: pyrE (QP973_010940).
* Orotidine 5'-phosphate => UMP. Orotidine 5'-phosphate <=> UMP + CO2 (R00965, EC 4.1.1.23). Catalysed by orotidine-5'-phosphate decarboxylase: pyrF (QP973_006895).
* Uracil => UMP. UMP + Diphosphate <=> Uracil + 5-Phospho-alpha-D-ribose 1-diphosphate (R00966, EC 2.4.2.9). Catalysed by uracil phosphoribosyltransferase: upp (QP973_002815); pyrimidine operon attenuation protein / uracil phosphoribosyltransferase: pyrR (QP973_006920).
* dUMP => dUDP. ATP + dUMP <=> ADP + dUDP (R02098, EC 2.7.4.9). Catalysed by dTMP kinase: QP973_003290.
* CMP <=> CDP. ATP + CMP <=> ADP + CDP (R00512, EC 2.7.4.25). Catalysed by CMP/dCMP kinase: cmk (QP973_006150).
* dCMP <=> dCDP. ATP + dCMP <=> ADP + dCDP (R01665, EC 2.7.4.25). Catalysed by CMP/dCMP kinase: cmk.
* 2'-Deoxy-5-hydroxymethylcytidine-5'-diphosphate => 2'-Deoxy-5-hydroxymethylcytidine-5'-triphosphate. 2'-Deoxy-5-hydroxymethylcytidine-5'-diphosphate + ATP <=> 2'-Deoxy-5-hydroxymethylcytidine-5'-triphosphate + ADP (R00139, EC 2.7.4.6). Catalysed by nucleoside-diphosphate kinase: ndk.
* dCTP => dUTP. dCTP + H2O <=> dUTP + Ammonia (R02325, EC 3.5.4.13). Catalysed by dCTP deaminase: dcd (QP973_011160).

Modules complete in this genome
* Deoxyribonucleotide biosynthesis, ADP/GDP/CDP/UDP => dATP/dGTP/dCTP/dUTP (M00053)
* Pyrimidine deoxyribonucleotide biosynthesis, UDP => dTTP (M00938)
